One subsystem of AGORA2 Clostridium baratii str Sullivan, a genome-scale metabolic model of Clostridium baratii str Sullivan, version 2.01: 3 reactions and 1 gene.

1. Aminobutyraldehyde Dehydrogenase, EC 1.2.1.-, 1.2.1.19, 1.2.1.3
   4-Aminobutanal + Water + Nicotinamide adenine dinucleotide -> 4-Aminobutanoate + 2 proton + Nicotinamide adenine dinucleotide - reduced  (cytosol)
   Genes: U729_RS07140

2. 4-Aminobutyraldehyde:nad[c]+ oxidoreductase, EC 1.2.1.3
   4-Aminobutanal + Water + Nicotinamide adenine dinucleotide phosphate <-> 4-Aminobutanoate + 2 proton + Nicotinamide adenine dinucleotide phosphate - reduced  (cytosol)
   Genes: U729_RS07140

3. Beta-Aminopropion Aldehyde:NAD+ Oxidoreductase
   beta-Aminopropion aldehyde + Water + Nicotinamide adenine dinucleotide -> beta-alanine + 2 proton + Nicotinamide adenine dinucleotide - reduced  (cytosol)
   Genes: U729_RS07140

Subsystem: Beta-alanine metabolism